Organism: Mycolicibacterium chitae. Proteins placed by automatic annotation (unreviewed entries).

Other members. Genes: NCTC10485_00888 (A0A3S4VEZ2)

Pathway: protein glycosylation (protein modification) in Mycolicibacterium chitae.
